EMBL GEMs Pacificimonas flava JLT2012, a genome-scale metabolic model of Pacificimonas flava JLT2012: subsystems with one or two reactions
The model file names no subsystems; reactions are grouped by the subsystem or pathway that their identifiers have in BiGG, VMH, KEGG or MetaCyc, so a group may be only a fragment of its pathway.

1. D Glycerate 2 phosphate transport inout via proton symport
   H+ [extracellular space] + D-Glycerate 2-phosphate [extracellular space] ⇌ D-Glycerate 2-phosphate [cytosol] + H+ [cytosol]
Subsystem: 2PG transport

1. 3-oxoadipyl-CoA thiolase, EC 2.3.1.174
   CoA + 3-Oxoadipyl-CoA → Acetyl-CoA + Succinyl-CoA  (cytosol)
   Genes: WP_088711336.1 or WP_088711357.1
Subsystem: Benzoate degradation

1. 3 Phospho D glycerate transport inout via proton symport
   H+ [extracellular space] + 3-Phospho-D-glycerate [extracellular space] ⇌ 3-Phospho-D-glycerate [cytosol] + H+ [cytosol]
Subsystem: 3PG transport

1. Acetolactate decarboxylase, EC 4.1.1.5
   (S)-2-Acetolactate + H+ → CO2 + R Acetoin  (cytosol)
Subsystem: Carbohydrate Metabolism

1. Acylphosphatase (2), EC 3.6.1.7
   Acetyl phosphate + H2O → Acetate + H+ + Phosphate  (cytosol)
   Genes: WP_088711634.1
Subsystem: Pyruvate Met

1. Adenylate kinase (d form)
   DAMP + DATP ⇌ 2 DADP  (cytosol)
   Genes: WP_088712158.1
2. Sulfate adenylyltransferase, EC 2.7.7.4
   ATP + H+ + Sulfate → Adenosine 5'-phosphosulfate + Diphosphate  (cytosol)
   Genes: WP_088712315.1 and WP_088712316.1
Subsystem: Nucleotides

1. 4 amino 5 hydroxymethyl 2 methylpyrimidine synthetase
   5-amino-1-(5-phospho-D-ribosyl)imidazole + H2O → 4-Amino-5-hydroxymethyl-2-methylpyrimidine + Glycolaldehyde + 0.5 O2 + Phosphate  (cytosol)
   Genes: WP_088713579.1
Subsystem: Coenzymes and prosthetic groups

1. Phosphoribosylaminoimidazole carboxylase  ATP dependent
   5-amino-1-(5-phospho-D-ribosyl)imidazole + ATP + CO2 + H2O → 5-amino-1-(5-phospho-D-ribosyl)imidazole-4-carboxylate + ADP + 2 H+ + Phosphate  (cytosol)
   Genes: WP_088710822.1 and WP_088713243.1
Subsystem: Purine metabolism (De novo)

1. D-alanine transaminase, EC 2.6.1.21
   2-Oxoglutarate + D-Alanine ⇌ D-Glutamate + Pyruvate  (cytosol)
   Genes: WP_088711607.1
Subsystem: Stickland Reaction

1. Betaine-aldehyde dehydrogenase, EC 1.2.1.8
   Betaine aldehyde + H2O + NAD+ → Glycine betaine + 2 H+ + NADH  (cytosol)
   Genes: WP_088712477.1
2. Glycine-cleavage complex, EC 1.4.4.2
   Glycine + H+ + Lipoylprotein → CO2 + S Aminomethyldihydrolipoylprotein  (cytosol)
   Genes: WP_088711851.1 and WP_088711853.1 and WP_088711854.1
Subsystem: Glycine, serine and threonine metabolism

1. Betaine-aldehyde dehydrogenase, EC 1.2.1.8
   Betaine aldehyde + H2O + NADP+ → Glycine betaine + 2 H+ + NADPH  (cytosol)
   Genes: WP_088712477.1
Subsystem: Alternate Carbon and Nitrogen source, Amines and Polyamines Metabolism

1. Catechol 2 3 dioxygenase, EC 1.13.11.2
   O2 + Catechol → 2-Hydroxymuconate semialdehyde  (cytosol)
2. 2 hydroxymuconic semi aldehyde, EC 3.7.1.9
   H2O + 2-Hydroxymuconate semialdehyde → Formate + 2 H+ + 2-Oxopent-4-enoate  (cytosol)
   Genes: WP_088711903.1
Subsystem: Aromatic Compounds Degradation, Toluene Pathway

1. Cellobiose phosphorylase, EC 2.4.1.20
   Phosphate + Cellobiose ⇌ D-Glucose 1-phosphate + D-Glucose  (cytosol)
   Genes: WP_088713432.1
Subsystem: Cellulose Metabolism

1. Choline dehydrogenase, EC 1.1.1.1
   Choline + NAD+ → Betaine aldehyde + H+ + NADH  (cytosol)
   Genes: WP_088712034.1 or WP_088712164.1
2. G glutamyltransferase, EC 2.3.2.2
   L-Alanine + Reduced glutathione → Cys-Gly + 5 L Glutamyl L alanine  (cytosol)
   Genes: WP_088711381.1 or (WP_088711369.1 and WP_088711381.1)
Subsystem: Other Amino Acid Metabolism

1. Deoxyadenosine kinase, EC 2.7.1.76
   ATP + Deoxyadenosine → ADP + DAMP + H+  (cytosol)
2. Deoxyguanosine kinase, EC 2.7.1.113, 2.7.1.145, 2.7.1.74
   ATP + Deoxyguanosine → ADP + DGMP + H+  (cytosol)
Subsystem: Purine metabolism

1. DCTP deaminase, EC 3.5.4.13
   CTP + H+ + H2O → Ammonium + UTP  (cytosol)
   Genes: WP_088711455.1
Subsystem: Pyrimidine metabolism

1. Stearoyl CoA desaturase  n C180CoA   n C181CoA, EC 1.14.19.1
   H+ + NADPH + O2 + Stearoyl-CoA (n-C18:0CoA) → 2 H2O + NADP+ + Octadecenoyl-CoA (n-C18:1CoA)  (cytosol)
2. Fatty acid oxidation (octadecanoate)
   ATP + 9 CoA + 8 FAD + 8 H2O + 8 NAD+ + Octadecanoate (n-C18:0) → 9 Acetyl-CoA + AMP + 8 FADH2 + 8 H+ + 8 NADH + Diphosphate  (cytosol)
Subsystem: Fatty Acid Metabolism

1. Dihydroneopterin aldolase
   Dihydroneopterin → Glycolaldehyde + 2 Amino 4 hydroxy 6 hydroxymethyl 7 8 dihydropteridine  (cytosol)
2. Dihydropteroate synthase
   4-Aminobenzoate + 2 Amino 4 hydroxy 6 hydroxymethyl 7 8 dihydropteridine → Dihydropteroate + H2O  (cytosol)
   Genes: WP_088711043.1
Subsystem: Folate biosynthesis

1. DHORD3, EC 1.3.3.1
   (S)-Dihydroorotate + Menaquinone 6 ⇌ Orotate + Menaquinol 6  (cytosol)
   Genes: WP_088711382.1
Subsystem: UTP/CTP de novo Synthesis

1. 6,7-dihydropteridine reductase, EC 1.5.1.34
   H+ + NADH + 6,7-Dihydrobiopterin → NAD+ + Tetrahydrobiopterin  (cytosol)
Subsystem: Tetrahydrobiopterin

1. Quinon:iron(III) oxidoreductase
   2 Fe3+ [extracellular space] + Ubiquinol [cytosol] → 2 Fe2+ [extracellular space] + 2 H+ [extracellular space] + Ubiquinone [cytosol]
Subsystem: Energy Metabolism

1. FRDO, EC 1.18.1.2
   NADP+ + Reduced ferredoxin ⇌ H+ + NADPH + Oxidized ferredoxin  (cytosol)
   Genes: WP_088711601.1 and WP_088711603.1
Subsystem: Respiratory chain

1. Glycine cleavage complex, EC 2.1.2.10
   5,6,7,8-Tetrahydrofolate + S Aminomethyldihydrolipoylprotein → 5,10-Methylenetetrahydrofolate + Ammonium + Dihydrolipolprotein  (cytosol)
Subsystem: One carbon pool by folate

1. GGLUCT2
   5 L Glutamyl L alanine → L-Alanine + 5-Oxoproline  (cytosol)
Subsystem: Membrane Metabolism

1. Beta-glucuronidase (tryptophanyl)
   H2O + Tryptophanyl-beta-D-glucuronide → D-Glucuronate + H+ + L-Tryptophan  (cytosol)
2. Glucuronosyltransferase (tryptophanyl)
   L-Tryptophan + UDP-D-glucuronate ⇌ UDP + Tryptophanyl-beta-D-glucuronide  (cytosol)
Subsystem: Galactose metabolism

1. Glycerate kinase, EC 2.7.1.31
   ATP + (R)-Glycerate → 3-Phospho-D-glycerate + ADP + H+  (cytosol)
Subsystem: Glyoxylate Metabolism

1. Glycolate oxidase, EC 1.1.3.15
   Glycolate + O2 → Glyoxylate + Hydrogen peroxide  (cytosol)
Subsystem: Glyoxylate and dicarboxylate metabolism

1. 3-(3-hydroxyphenyl)propionate transport via proton symport, reversible
   3-(3-hydroxy-phenyl)propionate [extracellular space] + H+ [extracellular space] ⇌ 3-(3-hydroxy-phenyl)propionate [cytosol] + H+ [cytosol]
Subsystem: Putative Transporters

1. Mannose 1 phosphate guanylyltransferase, EC 2.7.7.13
   GTP + H+ + D-Mannose 1-phosphate → GDP-D-mannose + Diphosphate  (cytosol)
   Genes: WP_088712124.1
2. D sorbitol dehydrogenase  D fructose producing, EC 1.1.1.15
   NAD+ + D-Sorbitol → D-Fructose + H+ + NADH  (cytosol)
Subsystem: Fructose and mannose metabolism

1. 2C-methyl-D-erythritol 2,4 cyclodiphosphate dehydratase
   2-C-methyl-D-erythritol 2,4-cyclodiphosphate + H+ → 1-hydroxy-2-methyl-2-(E)-butenyl 4-diphosphate + H2O  (cytosol)
   Genes: WP_088712547.1
Subsystem: Polyprenyl Metabolism

1. Myo Inositol 1 phosphate synthase, EC 5.5.1.4
   D-Glucose 6-phosphate → 1D-myo-Inositol 1-phosphate  (cytosol)
Subsystem: Inositol phosphate metabolism

1. Methylmalonate-semialdehyde dehydrogenase (propanol), EC 1.2.1.87
   CoA + NAD+ + Propanal ⇌ H+ + NADH + Propanoyl-CoA  (cytosol)
   Genes: WP_088711640.1
Subsystem: 1 2 Propanediol Catabolism

1. Methylmalonate-semialdehyde dehydrogenase (malonic semialdehyde), EC 1.2.1.27
   CoA + Malonate semialdehyde + NAD+ → Acetyl-CoA + CO2 + NADH  (cytosol)
   Genes: WP_088711640.1
Subsystem: Inositol Metabolism

1. (S)-Methylmalonate semialdehyde:NAD+ oxidoreductase (CoA-propanoylating), EC 1.2.1.27
   CoA + NAD+ + (S)-Methylmalonate semialdehyde → CO2 + NADH + Propanoyl-CoA  (cytosol)
Subsystem: Propanoate metabolism

1. Ammomnium proton dissociation
   H+ + Ammonia ⇌ Ammonium  (cytosol)
   Genes: none (spontaneous)
Subsystem: Other

1. Nucleoside-triphosphatase (ATP), EC 3.6.4.9
   ATP + H2O → ADP + H+ + Phosphate  (cytosol)
   Genes: WP_088712833.1 or WP_088713661.1
2. ATP maintenance requirement, EC 3.6.1.15, 3.6.1.3, 3.6.1.5
   ATP + H2O → ADP + H+ + Phosphate  (cytosol)
   Genes: none (spontaneous)
Subsystem: Biomass and maintenance functions

1. NTRARz
   Nitrate + Reduced thioredoxin → H2O + Nitrite + Oxidized thioredoxin  (cytosol)
   Genes: WP_088712674.1
Subsystem: Nitrite metabolism

1. 5-Oxoproline amidohydrolase (ATP-hydrolysing) (ir), EC 3.5.2.9
   ATP + 2 H2O + 5-Oxoproline → ADP + L-Glutamate + H+ + Phosphate  (cytosol)
   Genes: WP_088711243.1
Subsystem: Glutathione metabolism

1. L-Phenylalanine,tetrahydrobiopterin:oxygen oxidoreductase (4-hydroxylating) Phenylalanine, tyrosine and tryptophan biosynthesis EC:1.14.16.1
   O2 + L-Phenylalanine + Tetrahydrobiopterin → H2O + L-Tyrosine + 6,7-Dihydrobiopterin  (cytosol)
   Genes: WP_088712597.1
Subsystem: Homogentisate Pathway

1. Polyphosphate kinase
   ATP + Diphosphate → ADP + Inorganic triphosphate  (cytosol)
   Genes: WP_046904074.1 or WP_088712867.1
2. Polyphosphate kinase
   ATP + Phosphate → ADP + Diphosphate  (cytosol)
   Genes: WP_046904074.1
Subsystem: Respiration

1. D sorbitol transport in via proton symport
   H+ [extracellular space] + D-Sorbitol [extracellular space] → H+ [cytosol] + D-Sorbitol [cytosol]
   Genes: WP_088713060.1
Subsystem: Secondary transporters

1. Sucrose phosphate synthase, EC 2.4.1.14
   D-Fructose 6-phosphate + UDPglucose → H+ + Sucrose 6-phosphate + UDP  (cytosol)
   Genes: WP_088713040.1
Subsystem: Glycogen and sucrose metabolism

1. Succinyl-coA reductase (NADPH), EC 1.2.1.76
   H+ + NADPH + Succinyl-CoA ⇌ CoA + NADP+ + Succinic semialdehyde  (cytosol)
   Genes: WP_088712973.1
Subsystem: Oxidoreduction of electron transfer metabolites

1. Hydrogen peroxide reductase (thioredoxin), EC 1.11.1.16
   Hydrogen peroxide + Reduced thioredoxin → 2 H2O + Oxidized thioredoxin  (cytosol)
   Genes: (WP_088710871.1 and WP_088711548.1) or (WP_088710871.1 and WP_088712127.1)
Subsystem: Cofactor and Prosthetic Group Metabolism

1. Thiaminase, EC 3.5.99.2
   H2O + Thiamin → 4-Amino-5-hydroxymethyl-2-methylpyrimidine + 4-Methyl-5-(2-hydroxyethyl)-thiazole + H+  (cytosol)
Subsystem: Thiamine metabolism

1. UDP-N-acetyl-D-glucosamine 2-epimerase (Hydrolysis), EC 5.1.3.7
   H2O + UDP-N-acetyl-D-glucosamine → N-Acetyl-D-mannosamine + H+ + UDP  (cytosol)
   Genes: WP_088711658.1 or WP_088713258.1
Subsystem: Aminosugar metabolism

1. Urease, EC 3.5.1.5
   2 H+ + H2O + Urea → CO2 + 2 Ammonium  (cytosol)
   Genes: (WP_088713697.1 and WP_088713698.1 and WP_088713699.1) or (WP_088713695.1 and WP_088713696.1 and WP_088713697.1 and WP_088713698.1 and WP_088713699.1 and WP_088713700.1 and WP_088713766.1)
Subsystem: UREA CYCLE